Stachyose biosynthesis

Organism: Humulus lupulus
Source: Plant Reactome R-HLH-1119417; GO: stachyose biosynthetic process (GO:0033532)

Inferred computationally, by protein orthology, from the curated rice pathway; names of forms and residue numbers follow that pathway's proteins.

Parent pathway: Carbohydrate metabolism

Steps in order:

(1) Galactinol--sucrose galactosyltransferase
Inputs: galactinol + Suc
Outputs: myo-inositol + raffinose
Compartment: cytosol
Catalyst: HUMLU_hap_000182F_015.g1.t1, galactinol-sucrose galactosyltransferase activity (EC 2.4.1.82)
Where:
  galactinol = alpha-D-galactosyl-(1->3)-1D-myo-inositol
  Suc = sucrose
Followed by: step 2

(2) stachyose synthase
Inputs: galactinol + raffinose
Outputs: myo-inositol + stachyose
Compartment: cytosol
Catalyst: HUMLU_hap_009819F.g3.t1, hydrolase activity, hydrolyzing O-glycosyl compounds (EC 3.2.1)

Members (2): HUMLU_hap_000182F_015.g1.t1, HUMLU_hap_009819F.g3.t1